Organism: Microbulbifer aggregans. Proteins placed by automatic annotation (unreviewed entries).

Sub-pathway: isocitrate from oxaloacetate
Step 1 of 2: citrate synthase (unknown stereospecificity) (EC 2.3.3.16); citrate (Si)-synthase (EC 2.3.3.1). Genes: gltA (AUP74_03339, A0A1C9WC22)
  oxaloacetate + acetyl-CoA + H2O = citrate + CoA + H(+) [RHEA:16845]
Step 1 of 2: citrate synthase (unknown stereospecificity) (EC 2.3.3.16); citrate (Si)-synthase (EC 2.3.3.1); 2-methylcitrate synthase (EC 2.3.3.5). Genes: prpC (AUP74_02431, A0A1C9W9R7)
  oxaloacetate + acetyl-CoA + H2O = citrate + CoA + H(+) [RHEA:16845]
  propanoyl-CoA + oxaloacetate + H2O = (2S,3S)-2-methylcitrate + CoA + H(+) [RHEA:23780]
Step 2 of 2: aconitate hydratase (EC 4.2.1.3); 2-methylisocitrate dehydratase (EC 4.2.1.99). Genes: acnB (AUP74_02323, A0A1C9W9B6)
  citrate = D-threo-isocitrate [RHEA:10336]
  (2S,3R)-3-hydroxybutane-1,2,3-tricarboxylate = 2-methyl-cis-aconitate + H2O [RHEA:17941]

Sub-pathway: succinate from succinyl-CoA (ligase route)
Step 1 of 1: succinate--CoA ligase (ADP-forming) (EC 6.2.1.5); succinate--CoA ligase (GDP-forming) (EC 6.2.1.4). Genes: sucD (AUP74_03330, A0A1C9WC08), sucC (AUP74_03331, A0A1C9WC48)
  succinate + ATP + CoA = succinyl-CoA + ADP + phosphate [RHEA:17661]
  GTP + succinate + CoA = succinyl-CoA + GDP + phosphate [RHEA:22120]

Sub-pathway: fumarate from succinate (eukaryal route)
Step 1 of 1: succinate dehydrogenase (EC 1.3.5.1). Genes: sdhA (AUP74_03336, A0A1C9WC23)
  a quinone + succinate = fumarate + a quinol [RHEA:40523]

Sub-pathway: (S)-malate from fumarate
Step 1 of 1: fumarate hydratase (EC 4.2.1.2). Genes: fumC (AUP74_02216, A0A1C9W8Z0)
  (S)-malate = fumarate + H2O [RHEA:12460]

Not placed at a step:
Other members. Genes: sdhD (AUP74_03337, A0A1C9WC13)

Pathway: tricarboxylic acid cycle (carbohydrate metabolism) in Microbulbifer aggregans.
